Organism: Lutibacter oceani. Proteins placed by automatic annotation (unreviewed entries).

Member: glucose-6-phosphate isomerase (EC 5.3.1.9). Genes: pgi (BX611_0801, A0A3D9RU71)
  alpha-D-glucose 6-phosphate = beta-D-fructose 6-phosphate [RHEA:11816]
Member: triose-phosphate isomerase (EC 5.3.1.1). Genes: tpiA (BX611_1976, A0A3D9RS43)
  D-glyceraldehyde 3-phosphate = dihydroxyacetone phosphate [RHEA:18585]
Member: phosphoenolpyruvate carboxykinase (ATP) (EC 4.1.1.49). Genes: pckA (BX611_0444, A0A3D9RZ75)
  oxaloacetate + ATP = phosphoenolpyruvate + ADP + CO2 [RHEA:18617]

Pathway: gluconeogenesis (carbohydrate biosynthesis) in Lutibacter oceani.
